# Riboflavin metabolism - Lactobacillus jensenii
KEGG pathway lje00740
Organism: Lactobacillus jensenii (Prokaryotes > Bacteria > Bacilli > Lactobacillus)
Genes are placed on KEGG's reference pathway by orthology. The organism may not use every step.
Class: Metabolism > Metabolism of cofactors and vitamins

Riboflavin biosynthesis, plants and bacteria, GTP => riboflavin/FMN/FAD (module M00125, partly present)
1) GTP => 2,5-Diamino-6-(5-phospho-D-ribosylamino)pyrimidin-4(3H)-one. GTP + 4 H2O <=> Formate + 2,5-Diamino-6-(5-phospho-D-ribosylamino)pyrimidin-4(3H)-one + 2 Orthophosphate (R00425, EC 3.5.4.25). Catalysed by 3,4-dihydroxy 2-butanone 4-phosphate synthase / GTP cyclohydrolase II: BUE77_00605.
2) 2,5-Diamino-6-(5-phospho-D-ribosylamino)pyrimidin-4(3H)-one => 5-Amino-6-(5'-phosphoribosylamino)uracil. 2,5-Diamino-6-(5-phospho-D-ribosylamino)pyrimidin-4(3H)-one + H2O <=> 5-Amino-6-(5'-phosphoribosylamino)uracil + Ammonia (R03459, EC 3.5.4.26). Catalysed by diaminohydroxyphosphoribosylaminopyrimidine deaminase / 5-amino-6-(5-phosphoribosylamino)uracil reductase: BUE77_00595.
3) 5-Amino-6-(5'-phosphoribosylamino)uracil => 5-Amino-6-(5'-phospho-D-ribitylamino)uracil. 5-Amino-6-(5'-phospho-D-ribitylamino)uracil + NADP+ <=> 5-Amino-6-(5'-phosphoribosylamino)uracil + NADPH + H+ (R03458, EC 1.1.1.193). Catalysed by diaminohydroxyphosphoribosylaminopyrimidine deaminase / 5-amino-6-(5-phosphoribosylamino)uracil reductase: BUE77_00595.
4) 5-Amino-6-(5'-phospho-D-ribitylamino)uracil => 5-Amino-6-(1-D-ribitylamino)uracil. Reaction R07280. No gene is listed for this step.
5) New starting compound: D-Ribulose 5-phosphate => L-3,4-Dihydroxybutan-2-one 4-phosphate. D-Ribulose 5-phosphate <=> L-3,4-Dihydroxybutan-2-one 4-phosphate + Formate (R07281, EC 4.1.99.12). Catalysed by 3,4-dihydroxy 2-butanone 4-phosphate synthase / GTP cyclohydrolase II: BUE77_00605.
6) 5-Amino-6-(1-D-ribitylamino)uracil + L-3,4-Dihydroxybutan-2-one 4-phosphate => 6,7-Dimethyl-8-(D-ribityl)lumazine. 5-Amino-6-(1-D-ribitylamino)uracil + L-3,4-Dihydroxybutan-2-one 4-phosphate <=> 6,7-Dimethyl-8-(D-ribityl)lumazine + 2 H2O + Orthophosphate (R04457, EC 2.5.1.78). Catalysed by 6,7-dimethyl-8-ribityllumazine synthase: BUE77_00610.
7) 6,7-Dimethyl-8-(D-ribityl)lumazine => Riboflavin. 2 6,7-Dimethyl-8-(D-ribityl)lumazine <=> Riboflavin + 5-Amino-6-(1-D-ribitylamino)uracil (R00066, EC 2.5.1.9). Catalysed by riboflavin synthase: BUE77_00600.
8) Riboflavin => FMN. ATP + Riboflavin <=> ADP + FMN (R00549, EC 2.7.1.26). Catalysed by riboflavin kinase / FMN adenylyltransferase: BUE77_03940.
9) FMN => FAD. ATP + FMN <=> Diphosphate + FAD (R00161, EC 2.7.7.2). Catalysed by riboflavin kinase / FMN adenylyltransferase: BUE77_03940.

Further reactions
- FMN => Reduced FMN. Reduced FMN + NAD+ <=> FMN + NADH + H+ (R05705, EC 1.5.1.36). Catalysed by flavin reductase (NADH) subunit 1: BUE77_07800; flavin reductase (NADH) subunit 2: BUE77_07795.
- Riboflavin => Reduced riboflavin. Reduced riboflavin + NAD+ <=> Riboflavin + NADH + H+ (R09750, EC 1.5.1.36). Catalysed by flavin reductase (NADH) subunit 1: BUE77_07800; flavin reductase (NADH) subunit 2: BUE77_07795.
- FAD => FADH2. FADH2 + NAD+ <=> FAD + NADH + H+ (R09748, EC 1.5.1.36). Catalysed by flavin reductase (NADH) subunit 1: BUE77_07800; flavin reductase (NADH) subunit 2: BUE77_07795.
- Dimethylallyl diphosphate => Dimethylallyl phosphate. Dimethylallyl diphosphate + H2O <=> Dimethylallyl phosphate + Orthophosphate (R12896, EC 3.6.1.-). Catalysed by ADP-ribose diphosphatase: BUE77_05815.
